A KEGG organism pathway
Organism: Wolffia australiana (Eukaryotes > Plants > Monocots > Alismatales)
Projected from a reference pathway through KEGG orthologs, so not all of it need apply to this organism.
Only part of this genome's gene assignments is listed here.

Genes:
- LOC144709476 (144709476): lysosomal acid lipase/cholesteryl ester hydrolase [K01052; EC 3.1.1.13]
- LOC144704914 (144704914): palmitoyl-protein thioesterase [K01074; EC 3.1.2.22]
- FUC1 (144700066): alpha-L-fucosidase [K01206; EC 3.2.1.51]
- LOC144716412 (144716412): cathepsin F [K01373; EC 3.4.22.41]
- LOC144716604 (144716604): cathepsin F [K01373; EC 3.4.22.41]
- LOC144712859 (144712859): V-type H+-transporting ATPase subunit H [K02144]
- LOC144712970 (144712970): V-type H+-transporting ATPase subunit H [K02144]
- LOC144700556 (144700556): V-type H+-transporting ATPase subunit d [K02146]
- LOC144703433 (144703433): V-type H+-transporting ATPase subunit B [K02147]
- LOC144703358 (144703358): V-type H+-transporting ATPase subunit E [K02150]
- LOC144707758 (144707758): V-type H+-transporting ATPase subunit E [K02150]
- VHA-A1 (144715541): V-type H+-transporting ATPase subunit a [K02154]
- LOC144716605 (144716605): V-type H+-transporting ATPase subunit a [K02154]
- LOC144701667 (144701667): V-type H+-transporting ATPase 21kDa proteolipid subunit [K03661]
- LOC144706341 (144706341): clathrin heavy chain [K04646]
- CLC-D (144706464): chloride channel 7 [K05016]
- LOC144709884 (144709884): chloride channel 7 [K05016]
- CLC-C (144710856): chloride channel 7 [K05016]
- LOC144716240 (144716240): chloride channel 7 [K05016]
- TOR (144705873): serine/threonine-protein kinase mTOR [K07203; EC 2.7.11.1]
- LOC144701625 (144701625): ADP-ribosylation factor-like protein 8 [K07955]
- LOC144707449 (144707449): ADP-ribosylation factor-like protein 8 [K07955]
- LOC144700954 (144700954): target of rapamycin complex subunit LST8 [K08266]
- LOC144716351 (144716351): target of rapamycin complex subunit LST8 [K08266]
- VAMP714 (144705412): vesicle-associated membrane protein 7 [K08515]
- VAMP727 (144706077): vesicle-associated membrane protein 7 [K08515]
- LOC144708470 (144708470): vesicle-associated membrane protein 7 [K08515]
- LOC144714803 (144714803): vesicle-associated membrane protein 7 [K08515]
- LOC144708377 (144708377): AP-2 complex subunit mu-1 [K11826]
- LOC144710734 (144710734): AP-2 complex subunit sigma-1 [K11827]
- LOC144705845 (144705845): cystinosin [K12386]
- LOC144702739 (144702739): AP-1 complex subunit beta-1 [K12392]
- LOC144712236 (144712236): AP-1 complex subunit sigma 1/2 [K12394]
- LOC144716016 (144716016): AP-4 complex subunit epsilon-1 [K12400]
- LOC144704190 (144704190): AP-4 complex subunit mu-1 [K12402]
- LOC144709142 (144709142): AP-4 complex subunit sigma-1 [K12403]
- PTR2 (144704885): solute carrier family 15 (peptide/histidine transporter), member 3/4 [K14638]
- LOC144706346 (144706346): solute carrier family 15 (peptide/histidine transporter), member 3/4 [K14638]
- LOC144703019 (144703019): vacuolar protein sorting-associated protein 26A/B [K18466]
- MAG1 (144716625): vacuolar protein sorting-associated protein 29 [K18467]
- LOC144702942 (144702942): vacuolar protein sorting-associated protein 35 [K18468]
- LOC144707491 (144707491): AP-5 complex subunit zeta-1 [K19025]
- LOC144703846 (144703846): zinc finger FYVE domain-containing protein 26 [K19027]
- VPS11 (144706728): vacuolar protein sorting-associated protein 11 [K20179]
- VCL1 (144709383): vacuolar protein sorting-associated protein 16 [K20180]
- LOC144707564 (144707564): vacuolar protein sorting-associated protein 18 [K20181]
- ATVPS33 (144700082): vacuolar protein sorting-associated protein 33A [K20182]
- EMB2754 (144705216): Vam6/Vps39-like protein vacuolar protein sorting-associated protein 39 [K20183]
- VPS41 (144717073): vacuolar protein sorting-associated protein 41 [K20184]

This pathway is Lysosome - Wolffia australiana.
KEGG pathway wau04142
Class: Cellular Processes > Transport and catabolism

Lysosomes are membrane-delimited organelles in animal cells serving as the cell's main digestive compartment to which all sorts of macromolecules are delivered for degradation. They contain more than 40 hydrolases in an acidic environment (pH of about 5). After synthesis in the ER, lysosomal enzymes are decorated with mannose-6-phosphate residues, which are recognized by mannose-6-phosphate receptors in the trans-Golgi network. They are packaged into clathrin-coated vesicles and are transported to late endosomes. Substances for digestion are acquired by the lysosomes via a series of processes including endocytosis, phagocytosis, and autophagy.
